Pantothenate and CoA biosynthesis - Nitratidesulfovibrio liaohensis
KEGG pathway clih00770
Organism: Nitratidesulfovibrio liaohensis (Prokaryotes > Bacteria > Thermodesulfobacteriota > Nitratidesulfovibrio)
Projected from a reference pathway through KEGG orthologs, so not all of it need apply to this organism.
Only part of this genome's gene assignments is listed here.
Class: Metabolism > Metabolism of cofactors and vitamins

Pantothenate biosynthesis, valine/L-aspartate => pantothenate (module M00119, partly present):
(1) L-Valine <=> 3-Methyl-2-oxobutanoic acid. L-Valine + 2-Oxoglutarate <=> 3-Methyl-2-oxobutanoic acid + L-Glutamate (R01214, EC 2.6.1.42). Catalysed by branched-chain amino acid aminotransferase: KPS_002634, KPS_002823.
(2) 3-Methyl-2-oxobutanoic acid => 2-Dehydropantoate. 5,10-Methylenetetrahydrofolate + 3-Methyl-2-oxobutanoic acid + H2O <=> Tetrahydrofolate + 2-Dehydropantoate (R01226, EC 2.1.2.11). Catalysed by 3-methyl-2-oxobutanoate hydroxymethyltransferase: panB (KPS_003389).
(3) 2-Dehydropantoate <=> (R)-Pantoate. Reaction R02472.
(4) New starting compound: L-Aspartate => beta-Alanine. Reaction R00489.
(5) (R)-Pantoate + beta-Alanine => Pantothenate. ATP + (R)-Pantoate + beta-Alanine <=> AMP + Diphosphate + Pantothenate (R02473, EC 6.3.2.1). Catalysed by pantoate--beta-alanine ligase: panC (KPS_003387).

Further reactions:
- D-4'-Phosphopantothenate => (R)-4'-Phosphopantothenoyl-L-cysteine. CTP + D-4'-Phosphopantothenate + L-Cysteine <=> CMP + Diphosphate + (R)-4'-Phosphopantothenoyl-L-cysteine (R04231, EC 6.3.2.5). Catalysed by phosphopantothenoylcysteine decarboxylase / phosphopantothenate---cysteine ligase: coaBC (KPS_002292).
- (R)-4'-Phosphopantothenoyl-L-cysteine => Pantetheine 4'-phosphate. (R)-4'-Phosphopantothenoyl-L-cysteine <=> Pantetheine 4'-phosphate + CO2 (R03269, EC 4.1.1.36). Catalysed by phosphopantothenoylcysteine decarboxylase / phosphopantothenate---cysteine ligase: coaBC.
- Pantothenate => D-4'-Phosphopantothenate. ATP + Pantothenate <=> ADP + D-4'-Phosphopantothenate (R03018, EC 2.7.1.33). Catalysed by type III pantothenate kinase: KPS_002058.
- 3-Aminopropanal => beta-Alanine. 3-Aminopropanal + NAD+ + H2O <=> beta-Alanine + NADH + H+ (R00904, EC 1.2.1.3). Catalysed by aldehyde dehydrogenase (NAD+): KPS_003053.
- Pantetheine 4'-phosphate <=> Dephospho-CoA. Dephospho-CoA + H2O <=> Pantetheine 4'-phosphate + AMP (R03036, EC 3.6.1.9). Catalysed by nucleoside triphosphate diphosphatase: mazG (KPS_003532).
- CoA + Apo-[acyl-carrier protein] => Acyl-carrier protein + Adenosine 3',5'-bisphosphate. CoA + Apo-[acyl-carrier protein] <=> Adenosine 3',5'-bisphosphate + Acyl-carrier protein (R01625, EC 2.7.8.7). Catalysed by holo-[acyl-carrier protein] synthase: KPS_000379.
- Pyruvate => (S)-2-Acetolactate. (S)-2-Acetolactate + CO2 <=> 2 Pyruvate (R00226, EC 2.2.1.6). Catalysed by acetolactate synthase I/II/III large subunit: ilvB (KPS_000177), ilvB (KPS_002128); acetolactate synthase I/III small subunit: ilvN (KPS_000178), ilvN (KPS_002127), ilvN (KPS_003043).
- (S)-2-Acetolactate => (R)-2,3-Dihydroxy-3-methylbutanoate. (R)-2,3-Dihydroxy-3-methylbutanoate + NADP+ <=> (S)-2-Acetolactate + NADPH + H+ (R04439, EC 1.1.1.86). Catalysed by ketol-acid reductoisomerase: ilvC (KPS_000179).
- (R)-2,3-Dihydroxy-3-methylbutanoate => 3-Methyl-2-oxobutanoic acid. (R)-2,3-Dihydroxy-3-methylbutanoate <=> 3-Methyl-2-oxobutanoic acid + H2O (R04441, EC 4.2.1.9). Catalysed by dihydroxy-acid dehydratase: ilvD (KPS_002273).
- Pantetheine => Pantetheine 4'-phosphate. ATP + Pantetheine <=> ADP + Pantetheine 4'-phosphate (R02971, EC 2.7.1.33). Catalysed by type III pantothenate kinase: KPS_002058.
- N-((R)-Pantothenoyl)-L-cysteine => (R)-4'-Phosphopantothenoyl-L-cysteine. ATP + N-((R)-Pantothenoyl)-L-cysteine <=> ADP + (R)-4'-Phosphopantothenoyl-L-cysteine (R04391, EC 2.7.1.33). Catalysed by type III pantothenate kinase: KPS_002058.

Modules complete in this genome:
- Valine/isoleucine biosynthesis, pyruvate => valine / 2-oxobutanoate => isoleucine (M00019)
